UMP biosynthesis via de novo pathway in Xanthomonas theicola

Class: Pyrimidine metabolism. Proteins placed by automatic annotation (unreviewed entries).

Sub-pathway: (S)-dihydroorotate from bicarbonate
Step 1 of 3: carbamoyl-phosphate synthase (glutamine-hydrolyzing) (EC 6.3.5.5); glutaminase (EC 3.5.1.2). Genes: carA (XthCFBP4691_06900, A0A2S6ZH48)
  hydrogencarbonate + L-glutamine + 2 ATP + H2O = carbamoyl phosphate + L-glutamate + 2 ADP + phosphate + 2 H(+) [RHEA:18633]
  L-glutamine + H2O = L-glutamate + NH4(+) [RHEA:15889]
Step 1 of 3: carbamoyl-phosphate synthase (glutamine-hydrolyzing) (EC 6.3.5.5); carbamoyl-phosphate synthase (ammonia) (EC 6.3.4.16). Genes: carB (XthCFBP4691_06890, A0A2S6ZHE9)
  hydrogencarbonate + L-glutamine + 2 ATP + H2O = carbamoyl phosphate + L-glutamate + 2 ADP + phosphate + 2 H(+) [RHEA:18633]
  hydrogencarbonate + NH4(+) + 2 ATP = carbamoyl phosphate + 2 ADP + phosphate + 2 H(+) [RHEA:18029]
Step 2 of 3: aspartate carbamoyltransferase (EC 2.1.3.2). Genes: pyrB (XthCFBP4691_02730, A0A2S6ZKE8)
  carbamoyl phosphate + L-aspartate = N-carbamoyl-L-aspartate + phosphate + H(+) [RHEA:20013]

Sub-pathway: orotate from (S)-dihydroorotate (quinone route)
Step 1 of 1: dihydroorotate dehydrogenase (quinone) (EC 1.3.5.2). Genes: pyrD (XthCFBP4691_05905, A0A2S6ZI90)
  (S)-dihydroorotate + a quinone = orotate + a quinol [RHEA:30187]

Sub-pathway: UMP from orotate
Step 1 of 2: orotate phosphoribosyltransferase (EC 2.4.2.10). Genes: pyrE (XthCFBP4691_19840, A0A2S6Z276)
  orotidine 5'-phosphate + diphosphate = orotate + 5-phospho-alpha-D-ribose 1-diphosphate [RHEA:10380]
Step 2 of 2: orotidine-5'-phosphate decarboxylase (EC 4.1.1.23). Genes: pyrF (XthCFBP4691_14925, A0A2S6ZCV2)
  orotidine 5'-phosphate + H(+) = UMP + CO2 [RHEA:11596]
